Organism: Nitrosomonas ureae. Proteins placed by automatic annotation (unreviewed entries).

Sub-pathway: CoA from (R)-pantothenate
Step 1 of 5: pantothenate kinase (EC 2.7.1.33). Genes: coaX (SAMN05216406_13931, A0A1H2H064)
  (R)-pantothenate + ATP = (R)-4'-phosphopantothenate + ADP + H(+) [RHEA:16373]
Step 3 of 5: phosphopantothenoylcysteine decarboxylase (EC 4.1.1.36); phosphopantothenate--cysteine ligase (CTP) (EC 6.3.2.5). Genes: coaBC (SAMN05216406_12717, A0A1H2G222)
  N-[(R)-4-phosphopantothenoyl]-L-cysteine + H(+) = (R)-4'-phosphopantetheine + CO2 [RHEA:16793]
  (R)-4'-phosphopantothenate + L-cysteine + CTP = N-[(R)-4-phosphopantothenoyl]-L-cysteine + CMP + diphosphate + H(+) [RHEA:19397]
Step 4 of 5: pantetheine-phosphate adenylyltransferase (EC 2.7.7.3). Genes: coaD (SAMN05216406_10737, A0A0S3AHK4)
  (R)-4'-phosphopantetheine + ATP + H(+) = 3'-dephospho-CoA + diphosphate [RHEA:19801]
Step 5 of 5: dephospho-CoA kinase (EC 2.7.1.24). Genes: coaE (SAMN05216406_10726, A0A1H2DYB1)
  3'-dephospho-CoA + ATP = ADP + CoA + H(+) [RHEA:18245]

Pathway: coenzyme A biosynthesis (cofactor biosynthesis) in Nitrosomonas ureae.
